Organism: Quercus suber

Inferred computationally, by protein orthology, from the curated rice pathway; names of forms and residue numbers follow that pathway's proteins.

Steps in order:

Reaction 1: geranylgeranyl diphosphate+NADPH->dihydrogeranylgeranyl-PP+NADP+
Inputs: geranylgeranyl diphosphate + NADPH
Outputs: dihydrogeranylgeranyl-PP + NADP+
Compartment: plastid stroma
Catalyst: gene-CFP56_34338, oxidoreductase activity, acting on the CH-CH group of donors, NAD or NADP as acceptor (EC 1.3.1)
Where:
  geranylgeranyl diphosphate = 2-trans,6-trans,10-trans-geranylgeranyl diphosphate
Next: step 2

Reaction 2: dihydrogeranylgeranyl-PP+NADPH->tetrahydrogeranylgeranyl-PP+NADP+
Inputs: NADPH + dihydrogeranylgeranyl-PP
Outputs: tetrahydrogeranylgeranyl-PP + NADP+
Compartment: plastid stroma
Catalyst: gene-CFP56_34338, oxidoreductase activity, acting on the CH-CH group of donors, NAD or NADP as acceptor (EC 1.3.1)
Next: step 3

Reaction 3: tetrahydrogeranylgeranyl-PP+NADPH->phytyl-PP+NADP+
Inputs: tetrahydrogeranylgeranyl-PP + NADPH
Outputs: phytyl-PP + NADP+
Compartment: plastid stroma
Catalyst: gene-CFP56_34338, oxidoreductase activity, acting on the CH-CH group of donors, NAD or NADP as acceptor (EC 1.3.1)
Where:
  phytyl-PP = (E)-3,7,11,15-tetramethylhexadec-2-en-1-yl diphosphate

Participating genes (1): gene-CFP56_34338

Pathway: Phytyl-PP biosynthesis
Plant Reactome R-QSU-1119602; GO: phytyl diphosphate biosynthetic process (GO:0033521)

Parent pathway: Secondary metabolism